# Nitrogen metabolism - Ottowia testudinis
KEGG pathway otd00910
Organism: Ottowia testudinis (Prokaryotes > Bacteria > Betaproteobacteria > Ottowia)
The steps and any description are KEGG's general ones. This genome's genes are matched to them by orthology.
Class: Metabolism > Energy metabolism

[Denitrification, nitrate => nitrogen (module M00529, partly present)]
Step 1: Nitrate <=> Nitrite. Nitrite + Acceptor + H2O <=> Nitrate + Reduced acceptor (R00798, EC 1.7.99.-). Catalysed by nitrate reductase (cytochrome): napA (J1M35_03505); nitrate reductase (cytochrome), electron transfer subunit: J1M35_03485.
* Alternative to step 1: Nitrate => Nitrite. 2 Ferrocytochrome + Nitrate <=> 2 Ferricytochrome + Nitrite + H2O (R03071, EC 1.9.6.1). Catalysed by nitrate reductase (cytochrome): napA.
Step 2: Nitrite => Nitric oxide. Nitric oxide + H2O + Ferricytochrome c <=> Nitrite + Ferrocytochrome c + H+ (R00783, EC 1.7.2.1). Catalysed by nitrite reductase (NO-forming) / hydroxylamine reductase: J1M35_09010. Alternatively: Nitric oxide + H2O + Oxidized azurin <=> Nitrite + Reduced azurin + H+ (R00785, EC 1.7.2.1). Catalysed by nitrite reductase (NO-forming) / hydroxylamine reductase: J1M35_09010.
Step 3: Nitric oxide => Nitrous oxide. 2 Nitric oxide + 2 Ferrocytochrome c + 2 H+ <=> Nitrous oxide + 2 Ferricytochrome c + H2O (R00294, EC 1.7.2.5). Catalysed by nitric oxide reductase subunit C: J1M35_08945; nitric oxide reductase subunit B: J1M35_08950.
Step 4: Nitrous oxide => Nitrogen. Reaction R02804. No gene is listed for this step.

[Further reactions]
* Ammonia => L-Glutamine. ATP + L-Glutamate + Ammonia <=> ADP + Orthophosphate + L-Glutamine (R00253, EC 6.3.1.2). Catalysed by glutamine synthetase: glnA (J1M35_08620).
* L-Glutamate <=> Ammonia. L-Glutamate + NAD+ + H2O <=> 2-Oxoglutarate + Ammonia + NADH + H+ (R00243, EC 1.4.1.3). Catalysed by glutamate dehydrogenase (NAD(P)+): J1M35_00480.
* L-Glutamate <=> Ammonia. L-Glutamate + NADP+ + H2O <=> 2-Oxoglutarate + Ammonia + NADPH + H+ (R00248, EC 1.4.1.13, 1.4.1.3, 1.4.1.4). Catalysed by glutamate dehydrogenase (NAD(P)+): J1M35_00480; glutamate dehydrogenase (NADP+): gdhA (J1M35_04015); glutamate synthase (NADPH) large chain: J1M35_03815; glutamate synthase (NADPH) small chain: J1M35_03825.
* L-Glutamine => L-Glutamate. 2 L-Glutamate + NADP+ <=> L-Glutamine + 2-Oxoglutarate + NADPH + H+ (R00114, EC 1.4.1.13). Catalysed by glutamate synthase (NADPH) large chain: J1M35_03815; glutamate synthase (NADPH) small chain: J1M35_03825.
* CO2 => HCO3-. HCO3- + H+ <=> CO2 + H2O (R10092, EC 4.2.1.1). Catalysed by carbonic anhydrase: can (J1M35_20315); carbonic anhydrase: J1M35_02435; carbonic anhydrase: J1M35_08875.
* Hydroxylamine => Ammonia. Ammonia + NAD+ + H2O <=> Hydroxylamine + NADH + H+ (R00143, EC 1.7.99.1). Catalysed by nitrite reductase (NO-forming) / hydroxylamine reductase: J1M35_09010.
* 2-Nitropropane => Nitrite. Ethylnitronate + Oxygen + Reduced FMN <=> Acetaldehyde + Nitrite + FMN + H2O (R00025, EC 1.13.12.16). Catalysed by nitronate monooxygenase: J1M35_11710, J1M35_19380.
